Upstream protein: GNL3L
Organism: Homo sapiens
Modification: phosphorylation
Evidence: text mining, prediction, high-throughput screens or automatic expansion of pathway diagrams; not curated as such by hand; the effect may be indirect
Protein name: Guanine nucleotide-binding protein-like 3-like protein

Proteins and sites reported downstream:
- RB1: Ser780 [REACH; PMID 26274615]